L-serine biosynthesis in Petasospora fabianii

Class: Amino-acid biosynthesis. Proteins placed by automatic annotation (unreviewed entries).

Sub-pathway: L-serine from 3-phospho-D-glycerate
Step 1 of 3: phosphoglycerate dehydrogenase (EC 1.1.1.95); 2-oxoglutarate reductase (EC 1.1.1.399). Genes: BON22_3165 (A0A061AZW7)
  (2R)-3-phosphoglycerate + NAD(+) = 3-phosphooxypyruvate + NADH + H(+) [RHEA:12641]
  (R)-2-hydroxyglutarate + NAD(+) = 2-oxoglutarate + NADH + H(+) [RHEA:49612]
Step 2 of 3: phosphoserine transaminase (EC 2.6.1.52). Genes: BON22_2554 (A0A061ASW0)
  O-phospho-L-serine + 2-oxoglutarate = 3-phosphooxypyruvate + L-glutamate [RHEA:14329]
  4-(phosphooxy)-L-threonine + 2-oxoglutarate = (R)-3-hydroxy-2-oxo-4-phosphooxybutanoate + L-glutamate [RHEA:16573]

Not placed at a step:
Other members. Genes: BON22_3052 (A0A061B0M8)
